Organism: Indolivaga alginatilytica. Proteins placed by automatic annotation (unreviewed entries).

Sub-pathway: 1-deoxy-D-xylulose 5-phosphate from D-glyceraldehyde 3-phosphate and pyruvate
Step 1 of 1: 1-deoxy-D-xylulose-5-phosphate synthase (EC 2.2.1.7). Genes: dxs (CLV62_1225, A0A2V3PNB9)
  D-glyceraldehyde 3-phosphate + pyruvate + H(+) = 1-deoxy-D-xylulose 5-phosphate + CO2 [RHEA:12605]

Pathway: 1-deoxy-D-xylulose 5-phosphate biosynthesis (metabolic intermediate biosynthesis) in Indolivaga alginatilytica.
